Molybdopterin biosynthesis in Paenibacillus selenitireducens

Class: Cofactor biosynthesis. Proteins placed by automatic annotation (unreviewed entries).

Member: molybdopterin molybdotransferase (EC 2.10.1.1). Genes: BVG16_25355 (A0A1T2X2J4), BVG16_18250 (A0A1T2X8K3)
  adenylyl-molybdopterin + molybdate = Mo-molybdopterin + AMP + H(+) [RHEA:35047]
Member: GTP 3',8-cyclase (EC 4.1.99.22). Genes: moaA (BVG16_18225, A0A1T2X8G6)
  GTP + AH2 + S-adenosyl-L-methionine = (8S)-3',8-cyclo-7,8-dihydroguanosine 5'-triphosphate + 5'-deoxyadenosine + L-methionine + A + H(+) [RHEA:49576]
Member: cyclic pyranopterin monophosphate synthase (EC 4.6.1.17). Genes: moaC (BVG16_18255, A0A1T2X8Y2)
  (8S)-3',8-cyclo-7,8-dihydroguanosine 5'-triphosphate = cyclic pyranopterin phosphate + diphosphate [RHEA:49580]
Other members. Genes: BVG16_25360 (A0A1T2X2F9), BVG16_18235 (A0A1T2X8I0)
